Target: Prr29
Organism: Rattus norvegicus (translated from human by orthology)
Identifier: A0A0G2K7K1

Regulation collected from pathway and interaction resources:
Foxp3 regulates transcription of Prr29 [HTRIdb; PMID 20554955]